# Biosynthesis of various other secondary metabolites - Burkholderia oklahomensis EO147
KEGG pathway bok00997
Organism: Burkholderia oklahomensis EO147 (Prokaryotes > Bacteria > Betaproteobacteria > Burkholderia)
Projected from a reference pathway through KEGG orthologs, so not all of it need apply to this organism.
Class: Metabolism > Biosynthesis of other secondary metabolites

[Paerucumarin biosynthesis, tyrosine => paerucumarin (module M01068, partly present)]
Step 1: L-Tyrosine => (2S)-3-(4-Hydroxyphenyl)-2-isocyanopropanoate. L-Tyrosine + D-Ribulose 5-phosphate <=> (2S)-3-(4-Hydroxyphenyl)-2-isocyanopropanoate + Hydroxyacetone + Formaldehyde + Orthophosphate + H2O (R12150, EC 4.1.99.24). Catalysed by L-tyrosine isonitrile synthase: DM82_3791.
Step 2: (2S)-3-(4-Hydroxyphenyl)-2-isocyanopropanoate => (2E)-3-(4-Hydroxyphenyl)-2-isocyanoprop-2-enoate. (2S)-3-(4-Hydroxyphenyl)-2-isocyanopropanoate + 2-Oxoglutarate + Oxygen <=> (2E)-3-(4-Hydroxyphenyl)-2-isocyanoprop-2-enoate + Succinate + CO2 + H2O (R12081, EC 1.14.20.9). Catalysed by L-tyrosine isonitrile desaturase/decarboxylase: pvcB (DM82_3790).
Step 3: (2E)-3-(4-Hydroxyphenyl)-2-isocyanoprop-2-enoate <=> Paerucumarin (R12884). Catalysed by paerucumarin biosynthesis protein PvcC: DM82_3789.
